A KEGG organism pathway
Organism: Miscanthus floridulus (Eukaryotes > Plants > Monocots > Grass family)
Projected from a reference pathway through KEGG orthologs, so not all of it need apply to this organism.

Genes
  136462682: proteasome subunit alpha type-1 [K02725; EC 3.4.25.1]
  136475617: proteasome subunit alpha type-1-like [K02725; EC 3.4.25.1]
  136480554: proteasome subunit alpha type-1-like [K02725; EC 3.4.25.1]
  136454666: proteasome subunit alpha type-2-like [K02726; EC 3.4.25.1]
  136467305: proteasome subunit alpha type-2-like [K02726; EC 3.4.25.1]
  136467383: proteasome subunit alpha type-2-like [K02726; EC 3.4.25.1]
  136477834: proteasome subunit alpha type-2-like [K02726; EC 3.4.25.1]
  136539672: proteasome subunit alpha type-2-like isoform X1 [K02726; EC 3.4.25.1]
  136543917: proteasome subunit alpha type-2 isoform X1 [K02726; EC 3.4.25.1]
  136544275: proteasome subunit alpha type-2 isoform X1 [K02726; EC 3.4.25.1]
  136450517: proteasome subunit alpha type-3-like [K02727; EC 3.4.25.1]
  136453407: proteasome subunit alpha type-3-like isoform X1 [K02727; EC 3.4.25.1]
  136455274: proteasome subunit alpha type-3-like [K02727; EC 3.4.25.1]
  136459279: proteasome subunit alpha type-3-like [K02727; EC 3.4.25.1]
  136552827: proteasome subunit alpha type-3 [K02727; EC 3.4.25.1]
  136521026: proteasome subunit alpha type-4-2 [K02728; EC 3.4.25.1]
  136531785: proteasome subunit alpha type-4-2 [K02728; EC 3.4.25.1]
  136483071: proteasome subunit alpha type-5-like [K02729; EC 3.4.25.1]
  136483072: proteasome subunit alpha type-5-like [K02729; EC 3.4.25.1]
  136485925: proteasome subunit alpha type-5-like [K02729; EC 3.4.25.1]
  136487046: proteasome subunit alpha type-5 [K02729; EC 3.4.25.1]
  136507681: proteasome subunit alpha type-5-like isoform X1 [K02729; EC 3.4.25.1]
  136535688: proteasome subunit alpha type-5-like [K02729; EC 3.4.25.1]
  136533969: proteasome subunit alpha type-6-like [K02730; EC 3.4.25.1]
  136533971: proteasome subunit alpha type-6-like [K02730; EC 3.4.25.1]
  136535618: proteasome subunit alpha type-6 [K02730; EC 3.4.25.1]
  136547206: proteasome subunit alpha type-6-like isoform X1 [K02730; EC 3.4.25.1]
  136552748: proteasome subunit alpha type-6-like [K02730; EC 3.4.25.1]
  136473007: proteasome subunit alpha type-7-A-like [K02731; EC 3.4.25.1]
  136501022: proteasome subunit alpha type-7-A-like [K02731; EC 3.4.25.1]
  136501189: proteasome subunit alpha type-7-A [K02731; EC 3.4.25.1]
  136546660: proteasome subunit alpha type-7-B [K02731; EC 3.4.25.1]
  136552207: proteasome subunit alpha type-7-B-like [K02731; EC 3.4.25.1]
  136546566: proteasome subunit beta type-1 [K02732; EC 3.4.25.1]
  136552082: proteasome subunit beta type-1-like [K02732; EC 3.4.25.1]
  136538234: proteasome subunit beta type-2 [K02734; EC 3.4.25.1]
  136540295: proteasome subunit beta type-2-like [K02734; EC 3.4.25.1]
  136549518: proteasome subunit beta type-2-like [K02734; EC 3.4.25.1]
  136471240: proteasome subunit beta type-3 [K02735; EC 3.4.25.1]
  136471290: proteasome subunit beta type-3-like [K02735; EC 3.4.25.1]
  136520813: proteasome subunit beta type-3-like [K02735; EC 3.4.25.1]
  136528108: proteasome subunit beta type-3-like [K02735; EC 3.4.25.1]
  136528140: proteasome subunit beta type-3-like [K02735; EC 3.4.25.1]
  136485948: proteasome subunit beta type-4-like [K02736; EC 3.4.25.1]
  136486606: proteasome subunit beta type-4-like [K02736; EC 3.4.25.1]
  136542153: proteasome subunit beta type-4-like [K02736; EC 3.4.25.1]
  136552116: proteasome subunit beta type-4-like [K02736; EC 3.4.25.1]
  136490154: proteasome subunit beta type-6-like [K02738; EC 3.4.25.1]
  136506060: proteasome subunit beta type-6-like [K02738; EC 3.4.25.1]
  136520707: proteasome subunit beta type-6-like [K02738; EC 3.4.25.1]
  136527768: proteasome subunit beta type-6-like [K02738; EC 3.4.25.1]
  136543258: proteasome subunit beta type-6-like [K02738; EC 3.4.25.1]
  136461588: proteasome subunit beta type-7-A-like [K02739; EC 3.4.25.1]
  136521055: proteasome subunit beta type-7-A-like [K02739; EC 3.4.25.1]
  136521596: proteasome subunit beta type-7-A-like [K02739; EC 3.4.25.1]
  136527793: proteasome subunit beta type-7-A-like [K02739; EC 3.4.25.1]
  136528130: proteasome subunit beta type-7-A-like [K02739; EC 3.4.25.1]
  136534167: proteasome subunit beta type-7-A-like [K02739; EC 3.4.25.1]
  136534171: proteasome subunit beta type-7-A-like [K02739; EC 3.4.25.1]
  136541554: proteasome subunit beta type-7-A-like [K02739; EC 3.4.25.1]
  136545568: proteasome subunit beta type-7-A-like [K02739; EC 3.4.25.1]
  136466676: 26S proteasome non-ATPase regulatory subunit 2 homolog A-like isoform X1 [K03028]
  136475631: 26S proteasome non-ATPase regulatory subunit 2 homolog A-like isoform X1 [K03028]
  136451916: 26S proteasome non-ATPase regulatory subunit 14 homolog [K03030]
  136458050: 26S proteasome non-ATPase regulatory subunit 14 homolog [K03030]
  136501710: 26S proteasome non-ATPase regulatory subunit 8 homolog A-like [K03031]
  136476265: 26S proteasome non-ATPase regulatory subunit 1 homolog A-like [K03032]
  136476327: 26S proteasome non-ATPase regulatory subunit 1 homolog A-like [K03032]
  136475228: 26S proteasome non-ATPase regulatory subunit 12 homolog A-like [K03035]
  136475257: 26S proteasome non-ATPase regulatory subunit 12 homolog A-like [K03035]
  136517059: 26S proteasome non-ATPase regulatory subunit 12 homolog A-like [K03035]
  136469297: uncharacterized protein [K03036]
  136497991: 26S proteasome non-ATPase regulatory subunit 11 homolog [K03036]
  136507930: 26S proteasome non-ATPase regulatory subunit 11 homolog [K03036]
  136474156: 26S proteasome non-ATPase regulatory subunit 6 [K03037]
  136497861: 26S proteasome non-ATPase regulatory subunit 7 homolog A [K03038]
  136491729: 26S proteasome non-ATPase regulatory subunit 13 homolog B-like [K03039]
  136491833: 26S proteasome non-ATPase regulatory subunit 13 homolog B-like [K03039]
  136478217: 26S proteasome regulatory subunit 7A [K03061]
  136462974: 26S proteasome regulatory subunit S10B homolog B isoform X1 [K03064]
  136471355: 26S proteasome regulatory subunit S10B homolog B-like [K03064]
  136464733: 26S proteasome regulatory subunit 6A homolog [K03065]
  136528302: 26S proteasome regulatory subunit 6A homolog [K03065]
  136466842: 26S proteasome regulatory subunit 8 homolog A [K03066]
  136478282: cyclin-B1-2-like [K11599]
  136512682: cyclin-B1-2-like [K11599]

Name of this pathway: Proteasome - Miscanthus floridulus
KEGG pathway mflo03050
Class: Genetic Information Processing > Folding, sorting and degradation
